Fatty acid biosynthesis - Methanoculleus bourgensis MAB1
KEGG pathway mema00061
Organism: Methanoculleus bourgensis MAB1 (Prokaryotes > Archaea > Methanobacteriota > Methanoculleus)
Projected from a reference pathway through KEGG orthologs, so not all of it need apply to this organism.
Class: Metabolism > Lipid metabolism

## Reactions
* Acetoacetyl-[acp] <=> (3R)-3-Hydroxybutanoyl-[acyl-carrier protein]. (3R)-3-Hydroxybutanoyl-[acyl-carrier protein] + NADP+ <=> Acetoacetyl-[acp] + NADPH + H+ (R04533, EC 1.1.1.100). Catalysed by 3-oxoacyl-[acyl-carrier protein] reductase: fabG (MMAB1_2764).
* 3-Oxohexanoyl-[acp] <=> (3R)-3-Hydroxyhexanoyl-[acyl-carrier protein]. (3R)-3-Hydroxyhexanoyl-[acyl-carrier protein] + NADP+ <=> 3-Oxohexanoyl-[acp] + NADPH + H+ (R04953, EC 1.1.1.100). Catalysed by 3-oxoacyl-[acyl-carrier protein] reductase: fabG.
* 3-Oxooctanoyl-[acp] <=> (3R)-3-Hydroxyoctanoyl-[acyl-carrier protein]. (3R)-3-Hydroxyoctanoyl-[acyl-carrier protein] + NADP+ <=> 3-Oxooctanoyl-[acp] + NADPH + H+ (R04536, EC 1.1.1.100). Catalysed by 3-oxoacyl-[acyl-carrier protein] reductase: fabG.
* 3-Oxodecanoyl-[acp] <=> (3R)-3-Hydroxydecanoyl-[acyl-carrier protein]. (3R)-3-Hydroxydecanoyl-[acyl-carrier protein] + NADP+ <=> 3-Oxodecanoyl-[acp] + NADPH (R04534, EC 1.1.1.100). Catalysed by 3-oxoacyl-[acyl-carrier protein] reductase: fabG.
* 3-Oxododecanoyl-[acp] <=> (3R)-3-Hydroxydodecanoyl-[acyl-carrier protein]. (3R)-3-Hydroxydodecanoyl-[acyl-carrier protein] + NADP+ <=> 3-Oxododecanoyl-[acp] + NADPH + H+ (R04964, EC 1.1.1.100). Catalysed by 3-oxoacyl-[acyl-carrier protein] reductase: fabG.
* 3-Oxotetradecanoyl-[acp] <=> (3R)-3-Hydroxytetradecanoyl-[acyl-carrier protein]. (3R)-3-Hydroxytetradecanoyl-[acyl-carrier protein] + NADP+ <=> 3-Oxotetradecanoyl-[acp] + NADPH + H+ (R04566, EC 1.1.1.100). Catalysed by 3-oxoacyl-[acyl-carrier protein] reductase: fabG.
* 3-Oxohexadecanoyl-[acp] <=> (3R)-3-Hydroxypalmitoyl-[acyl-carrier protein]. (3R)-3-Hydroxypalmitoyl-[acyl-carrier protein] + NADP+ <=> 3-Oxohexadecanoyl-[acp] + NADPH + H+ (R04543, EC 1.1.1.100). Catalysed by 3-oxoacyl-[acyl-carrier protein] reductase: fabG.
* Hexadecanoic acid => Palmitoyl-CoA. ATP + Hexadecanoic acid + CoA <=> AMP + Palmitoyl-CoA + Diphosphate (R01280, EC 6.2.1.3). Catalysed by long-chain-fatty-acid---CoA ligase: MMAB1_1734, fadD (MMAB1_2767).
* 3-Oxoacyl-[acyl-carrier protein] <=> (3R)-3-Hydroxyacyl-[acyl-carrier protein]. (3R)-3-Hydroxyacyl-[acyl-carrier protein] + NADP+ <=> 3-Oxoacyl-[acyl-carrier protein] + NADPH + H+ (R02767, EC 1.1.1.100). Catalysed by 3-oxoacyl-[acyl-carrier protein] reductase: fabG.
* 3-Oxostearoyl-[acp] <=> (3R)-3-Hydroxyoctadecanoyl-[acyl-carrier protein]. 3-Oxostearoyl-[acp] + NADPH + H+ <=> (3R)-3-Hydroxyoctadecanoyl-[acyl-carrier protein] + NADP+ (R07763, EC 1.1.1.100). Catalysed by 3-oxoacyl-[acyl-carrier protein] reductase: fabG.
* Long-chain fatty acid => Long-chain acyl-CoA. ATP + Long-chain fatty acid + CoA <=> AMP + Diphosphate + Long-chain acyl-CoA (R00390, EC 6.2.1.3). Catalysed by long-chain-fatty-acid---CoA ligase: MMAB1_1734, fadD.

## Modules complete in this genome
* beta-Oxidation, acyl-CoA synthesis (M00086)
